A KEGG organism pathway
Organism: Myotis yumanensis (Yuma myotis) (Eukaryotes > Animals > Mammals > Chiroptera)
Derived from the reference map by orthology, which does not show that the pathway is active here.

[Interactions and regulation (reference wiring, genes placed by orthology)]
- L-Glutamate activates GRIA1/GRIA2, GRIN1 group (GRIN1, GRIN2A, GRIN2B, GRIN2C, GRIN2D) and GRM1/GRM5.
- GRIA1/GRIA2 acts indirectly on GRIN1 group.
- GRIN1 group is linked to CALM3 group (CALM3, CALML6, CALML5, CALM1, CALM2, 139001798 [CALM], 139006314 [CALM], 139009651 [CALM], 139016088 [CALM], 139016822 [CALM]) via Calcium cation.
- CALM3 group is linked to CACNA1C and ITPR1/ITPR2/ITPR3 via Calcium cation.
- CALM3 group activates PPP3CA group (PPP3CA, PPP3CC, PPP3CB, PPP3R1, PPP3R2), ADCY1/ADCY8, CAMK2A group (CAMK2A, CAMK2D, CAMK2B, CAMK2G), HRAS/KRAS/NRAS and CAMK4.
- ADCY1/ADCY8 is linked to PRKACB/PRKACA and RAPGEF3 via 3',5'-Cyclic AMP.
- RAPGEF3 activates RAP1A/RAP1B/139005586 [RAP1B].
- RAP1A/RAP1B/139005586 [RAP1B] activates BRAF/RAF1.
- BRAF/RAF1 activates MAP2K1/MAP2K2.
- MAP2K1/MAP2K2 activates MAPK1/MAPK3.
- MAPK1/MAPK3 activates RPS6KA1/RPS6KA2.
- RPS6KA1/RPS6KA2 activates ATF4 by phosphorylation.
- PRKACB/PRKACA activates RAP1A/RAP1B/139005586 [RAP1B] and MAPK1/MAPK3.
- PRKACB/PRKACA activates GRIA1/GRIA2 and PPP1R1A by phosphorylation.
- PPP1R1A inhibits PPP1CC group (PPP1CC, PPP1CA, PPP1CB, 138998827 [PPP1C]).
- PPP1CC group inhibits CAMK2A group.
- CAMK2A group activates GRM1/GRM5.
- CAMK2A group activates GRIA1/GRIA2 by phosphorylation.
- CAMK2A group acts indirectly on MAPK1/MAPK3.
- GRM1/GRM5 activates 139021168 [GNAQ].
- 139021168 [GNAQ] activates PLCB4 group (PLCB4, PLCB1, PLCB2, PLCB3).
- PLCB4 group is linked to PRKCA/PRKCB/PRKCG via Diacylglycerol.
- PLCB4 group is linked to ITPR1/ITPR2/ITPR3 via D-myo-Inositol 1,4,5-trisphosphate.
- PRKCA/PRKCB/PRKCG acts indirectly on GRIN1 group.
- PPP3CA group inhibits PPP1R1A.
- HRAS/KRAS/NRAS activates BRAF/RAF1.
- CAMK4 activates EP300/CREBBP by phosphorylation.
- EP300/CREBBP binds ATF4.

[Genes]
- CALM3 (138999455): (RefSeq) calmodulin-3 [K02183]
- CALML6 (139001589): (RefSeq) calmodulin-like protein 6 [K02183]
- 139001798: calmodulin-1-like [K02183]
- CALML5 (139006303): (RefSeq) calmodulin-like protein 5 [K02183]
- 139006314: calmodulin-like protein 3 [K02183]
- 139009651: calmodulin-1 [K02183]
- CALM1 (139010478): (RefSeq) calmodulin-1 [K02183]
- 139016088: calmodulin-1-like [K02183]
- 139016822: calmodulin-1-like [K02183]
- CALM2 (139019879): (RefSeq) calmodulin-2 [K02183]
- PRKCA (138993756): (RefSeq) protein kinase C alpha type isoform X1 [K02677; EC 2.7.11.13]
- HRAS (139018599): (RefSeq) GTPase HRas isoform X1 [K02833]
- PRKACB (139003501): protein kinase A [K04345; EC 2.7.11.11]
- PRKACA (139011016): protein kinase A [K04345; EC 2.7.11.11]
- PPP3CA (138993020): serine/threonine-protein phosphatase 2B catalytic subunit [K04348; EC 3.1.3.16]
- PPP3CC (139011196): serine/threonine-protein phosphatase 2B catalytic subunit [K04348; EC 3.1.3.16]
- PPP3CB (139022023): serine/threonine-protein phosphatase 2B catalytic subunit [K04348; EC 3.1.3.16]
- RAP1A (138995790): Ras-related protein Rap-1A [K04353]
- BRAF (139016258): B-Raf proto-oncogene serine/threonine-protein kinase [K04365; EC 2.7.11.1]
- RAF1 (139022440): RAF proto-oncogene serine/threonine-protein kinase [K04366; EC 2.7.11.1]
- MAP2K1 (139013923): mitogen-activated protein kinase kinase 1 [K04368; EC 2.7.12.2]
- MAP2K2 (139010841): mitogen-activated protein kinase kinase 2 [K04369; EC 2.7.12.2]
- MAPK1 (138997965): mitogen-activated protein kinase 1/3 [K04371; EC 2.7.11.24]
- MAPK3 (139009286): mitogen-activated protein kinase 1/3 [K04371; EC 2.7.11.24]
- RPS6KA1 (139003045): ribosomal protein S6 kinase alpha-1/2/3/6 [K04373; EC 2.7.11.1]
- RPS6KA2 (139012034): ribosomal protein S6 kinase alpha-1/2/3/6 [K04373; EC 2.7.11.1]
- ATF4 (139007581): cyclic AMP-dependent transcription factor ATF-4 [K04374]
- EP300 (139007595): E1A/CREB-binding protein [K04498; EC 2.3.1.48]
- CREBBP (139009106): E1A/CREB-binding protein [K04498; EC 2.3.1.48]
- CAMK2A (139010323): calcium/calmodulin-dependent protein kinase (CaM kinase) II [K04515; EC 2.7.11.17]
- CAMK2D (139011314): calcium/calmodulin-dependent protein kinase (CaM kinase) II [K04515; EC 2.7.11.17]
- CAMK2B (139016612): calcium/calmodulin-dependent protein kinase (CaM kinase) II [K04515; EC 2.7.11.17]
- CAMK2G (139022031): calcium/calmodulin-dependent protein kinase (CaM kinase) II [K04515; EC 2.7.11.17]
- GRM1 (139012232): metabotropic glutamate receptor 1 [K04603]
- GRM5 (139017421): metabotropic glutamate receptor 5 [K04604]
- 139021168: guanine nucleotide-binding protein G(q) subunit alpha [K04634]
- CACNA1C (139006798): voltage-dependent calcium channel L type alpha-1C [K04850]
- ITPR1 (138992530): inositol 1,4,5-triphosphate receptor type 1 [K04958]
- ITPR2 (139007261): inositol 1,4,5-triphosphate receptor type 2 [K04959]
- ITPR3 (139012611): inositol 1,4,5-triphosphate receptor type 3 [K04960]
- GRIA1 (139010296): glutamate receptor 1 [K05197]
- GRIA2 (139010663): glutamate receptor 2 [K05198]
- GRIN1 (139020598): glutamate receptor ionotropic, NMDA 1 [K05208]
- GRIN2A (139009062): glutamate receptor ionotropic, NMDA 2A [K05209]
- GRIN2B (139007316): glutamate receptor ionotropic, NMDA 2B [K05210]
- GRIN2C (138994566): glutamate receptor ionotropic, NMDA 2C [K05211]
- GRIN2D (138999735): glutamate receptor ionotropic, NMDA 2D [K05212]
- PLCB4 (139013699): (RefSeq) 1-phosphatidylinositol 4,5-bisphosphate phosphodiesterase beta-4 isoform X1 [K05858; EC 3.1.4.11]
- PLCB1 (139013700): (RefSeq) 1-phosphatidylinositol 4,5-bisphosphate phosphodiesterase beta-1 isoform X1 [K05858; EC 3.1.4.11]
- PLCB2 (139017029): (RefSeq) 1-phosphatidylinositol 4,5-bisphosphate phosphodiesterase beta-2 isoform X1 [K05858; EC 3.1.4.11]
- PLCB3 (139018698): (RefSeq) 1-phosphatidylinositol 4,5-bisphosphate phosphodiesterase beta-3 isoform X1 [K05858; EC 3.1.4.11]
- CAMK4 (139008801): calcium/calmodulin-dependent protein kinase IV [K05869; EC 2.7.11.17]
- PPP3R1 (139019962): serine/threonine-protein phosphatase 2B regulatory subunit [K06268]
- PPP3R2 (139020463): serine/threonine-protein phosphatase 2B regulatory subunit [K06268]
- PPP1CC (138997569): serine/threonine-protein phosphatase PP1 catalytic subunit [K06269; EC 3.1.3.16]
- 138998827: serine/threonine-protein phosphatase PP1 catalytic subunit [K06269; EC 3.1.3.16]
- PPP1CA (139018810): serine/threonine-protein phosphatase PP1 catalytic subunit [K06269; EC 3.1.3.16]
- PPP1CB (139019788): serine/threonine-protein phosphatase PP1 catalytic subunit [K06269; EC 3.1.3.16]
- KRAS (139007267): (RefSeq) GTPase KRas isoform X1 [K07827]
- NRAS (138995405): (RefSeq) GTPase NRas [K07828]
- 139005586: Ras-related protein Rap-1B [K07836]
- RAP1B (139006931): Ras-related protein Rap-1B [K07836]
- RAPGEF3 (139007195): Rap guanine nucleotide exchange factor 3 [K08014]
- ADCY1 (139016597): adenylate cyclase 1 [K08041; EC 4.6.1.1]
- ADCY8 (138993237): adenylate cyclase 8 [K08048; EC 4.6.1.1]
- PPP1R1A (139007063): protein phosphatase 1 regulatory subunit 1A [K08050]
- PRKCB (139009377): classical protein kinase C beta type [K19662; EC 2.7.11.13]
- PRKCG (138999683): classical protein kinase C gamma type [K19663; EC 2.7.11.13]

This pathway is Long-term potentiation - Myotis yumanensis (Yuma myotis).
KEGG pathway myum04720
Class: Organismal Systems > Nervous system
